CoA synthesis in Citrobacter amalonaticus FDAARGOS 122
Subsystem of AGORA2 Citrobacter amalonaticus FDAARGOS 122, a genome-scale metabolic model of Citrobacter amalonaticus FDAARGOS 122, version 2.01. It holds 11 reactions and 10 genes.

1. 3-methyl-2-oxobutanoate hydroxymethyltransferase (MOHMT), EC 2.1.2.11
   3-methyl-2-oxobutanoate + Water + 5,10-Methylenetetrahydrofolate -> 2-Dehydropantoate + 5,6,7,8-Tetrahydrofolate  (cytosol)
   Genes: Citrobacter_amalonaticus_FDAARGOS_122__.RAST.CDS.2638
   MetaNetX MNXR3626

2. 2 dehydropantoate 2 reductase (DPRr), EC 1.1.1.169
   2-Dehydropantoate + proton + Nicotinamide adenine dinucleotide phosphate - reduced <-> Nicotinamide adenine dinucleotide phosphate + (R)-Pantoate  (cytosol)
   Genes: Citrobacter_amalonaticus_FDAARGOS_122__.RAST.CDS.1655 or Citrobacter_amalonaticus_FDAARGOS_122__.RAST.CDS.2886
   MetaNetX MNXR1788

3. pantothenate synthase (PANTS), EC 6.3.2.1
   beta-alanine + ATP + (R)-Pantoate -> AMP + proton + (R)-Pantothenate + Diphosphate  (cytosol)
   Genes: Citrobacter_amalonaticus_FDAARGOS_122__.RAST.CDS.2637
   MetaNetX MNXR4088

4. Pantothenate Kinase (PNTK), EC 2.7.1.33
   ATP + (R)-Pantothenate -> D-4-Phosphopantothenate + ADP + proton  (cytosol)
   Genes: Citrobacter_amalonaticus_FDAARGOS_122__.RAST.CDS.1441
   Rhea 16376; KEGG R03018; MetaNetX MNXR103050

5. Phosphopantothenate-Cysteine Ligase (PPNCL3), EC 6.3.2.-, 6.3.2.5
   D-4-Phosphopantothenate + ATP + L-cysteine -> N-((R)-4-Phosphopantothenoyl)-L-cysteine + AMP + proton + Diphosphate  (cytosol)
   Genes: Citrobacter_amalonaticus_FDAARGOS_122__.RAST.CDS.1818
   Rhea 25159; KEGG R04230; MetaNetX MNXR103120

6. Phosphopantothenoylcysteine Decarboxylase (PPCDC), EC 4.1.1.36
   N-((R)-4-Phosphopantothenoyl)-L-cysteine + proton -> Carbon dioxide + Pantetheine 4-phosphate  (cytosol)
   Genes: Citrobacter_amalonaticus_FDAARGOS_122__.RAST.CDS.1818 and Citrobacter_amalonaticus_FDAARGOS_122__.RAST.CDS.1818
   Rhea 16796; KEGG R03269; MetaNetX MNXR103098

7. Phosphopantetheine Adenylyltransferase (Ec 2.7.7.3) (PTPAT)
   ATP + proton + Pantetheine 4-phosphate -> Dephospho-CoA + Diphosphate  (cytosol)
   Genes: Citrobacter_amalonaticus_FDAARGOS_122__.RAST.CDS.1823
   MetaNetX MNXR4514

8. Dephospho Coenzyme A Kinase (DPCOAK), EC 2.7.1.24
   ATP + Dephospho-CoA -> ADP + Coenzyme A + proton  (cytosol)
   Genes: Citrobacter_amalonaticus_FDAARGOS_122__.RAST.CDS.2597
   Rhea 18248; KEGG R00130; MetaNetX MNXR97762

9. (R)-4-Phosphopantothenate:L-Cysteine Ligase Ec:6.3.2.5 (r0671)
   D-4-Phosphopantothenate + CTP + L-cysteine -> N-((R)-4-Phosphopantothenoyl)-L-cysteine + CMP + proton + Diphosphate  (cytosol)
   Genes: Citrobacter_amalonaticus_FDAARGOS_122__.RAST.CDS.1818
   MetaNetX MNXR4400

10. acyl-carrier protein synthase (ACPS1), EC 2.7.8.7
   apoprotein + Coenzyme A -> acyl carrier protein + proton + adenosine 3,5-bismonophosphate(4-)  (cytosol)
   Genes: Citrobacter_amalonaticus_FDAARGOS_122__.RAST.CDS.569
   MetaNetX MNXR81542

11. [acyl-carrier-protein] phosphodiesterase (ACPpds), EC 3.1.4.14
   acyl carrier protein + Water -> apoprotein + proton + Pantetheine 4-phosphate  (cytosol)
   Genes: Citrobacter_amalonaticus_FDAARGOS_122__.RAST.CDS.2860
   MetaNetX MNXR81549